Pathway: Glycerophospholipid metabolism - Sinocyclocheilus rhinocerous
KEGG pathway srx00564
Organism: Sinocyclocheilus rhinocerous (Eukaryotes > Animals > Fishes > Cypriniformes)
The steps and any description are KEGG's general ones. This genome's genes are matched to them by orthology.
Class: Metabolism > Lipid metabolism

Phosphatidylcholine (PC) biosynthesis, choline => PC (module M00090, complete in this genome)
(1) Choline => Choline phosphate. ATP + Choline <=> ADP + Choline phosphate (R01021, EC 2.7.1.32). Catalysed by choline/ethanolamine kinase: 107710386, 107719962, 107726368, 107738676.
(2) Choline phosphate => CDP-choline. CTP + Choline phosphate <=> Diphosphate + CDP-choline (R01890, EC 2.7.7.15). Catalysed by choline-phosphate cytidylyltransferase: 107705205, 107709348, 107717621, pcyt1bb (107721409), 107721854, pcyt1aa (107727528), 107748114, 107758059.
(3) CDP-choline => Phosphatidylcholine. CDP-choline + 1,2-Diacyl-sn-glycerol <=> CMP + Phosphatidylcholine (R01321, EC 2.7.8.2). Catalysed by diacylglycerol cholinephosphotransferase: 107725616, chpt1 (107744925); choline/ethanolamine phosphotransferase: 107720813, 107725317, cept1b (107726525).

Phosphatidylcholine (PC) biosynthesis, PE => PC (module M00091, complete in this genome)
(1) Phosphatidylethanolamine => Phosphatidyl-N-methylethanolamine. S-Adenosyl-L-methionine + Phosphatidylethanolamine <=> S-Adenosyl-L-homocysteine + Phosphatidyl-N-methylethanolamine (R02056, EC 2.1.1.17). Catalysed by phosphatidylethanolamine/phosphatidyl-N-methylethanolamine N-methyltransferase: pemt (107719881), pemt (107726260).
(2) Phosphatidyl-N-methylethanolamine => Phosphatidyl-N-dimethylethanolamine. S-Adenosyl-L-methionine + Phosphatidyl-N-methylethanolamine <=> S-Adenosyl-L-homocysteine + Phosphatidyl-N-dimethylethanolamine (R03424, EC 2.1.1.71). Catalysed by phosphatidylethanolamine/phosphatidyl-N-methylethanolamine N-methyltransferase: pemt.
(3) Phosphatidyl-N-dimethylethanolamine => Phosphatidylcholine. S-Adenosyl-L-methionine + Phosphatidyl-N-dimethylethanolamine <=> S-Adenosyl-L-homocysteine + Phosphatidylcholine (R01320, EC 2.1.1.71). Catalysed by phosphatidylethanolamine/phosphatidyl-N-methylethanolamine N-methyltransferase: pemt.

Phosphatidylethanolamine (PE) biosynthesis, ethanolamine => PE (module M00092, complete in this genome)
(1) Ethanolamine => Ethanolamine phosphate. ATP + Ethanolamine <=> ADP + Ethanolamine phosphate (R01468, EC 2.7.1.82). Catalysed by ethanolamine kinase: 107710985, 107725541, 107743274, 107744908, etnk2 (107751192); choline/ethanolamine kinase: 107710386, 107719962, 107726368, 107738676.
(2) Ethanolamine phosphate => CDP-ethanolamine. CTP + Ethanolamine phosphate <=> Diphosphate + CDP-ethanolamine (R02038, EC 2.7.7.14). Catalysed by ethanolamine-phosphate cytidylyltransferase: 107729574, 107745976, 107755133, 107756034.
(3) CDP-ethanolamine => Phosphatidylethanolamine. CDP-ethanolamine + 1,2-Diacyl-sn-glycerol <=> CMP + Phosphatidylethanolamine (R02057, EC 2.7.8.1). Catalysed by ethanolaminephosphotransferase: 107708808, 107756381; choline/ethanolamine phosphotransferase: 107720813, 107725317, cept1b.

Phosphatidylethanolamine (PE) biosynthesis, PA => PS => PE (module M00093, partly present)
(1) Phosphatidate => CDP-diacylglycerol. CTP + Phosphatidate <=> Diphosphate + CDP-diacylglycerol (R01799, EC 2.7.7.41). Catalysed by phosphatidate cytidylyltransferase: cds2 (107741205), 107743345, 107744867, 107746790.
(2) CDP-diacylglycerol => Phosphatidylserine. Reaction R01800. No gene is listed for this step.
(3) Phosphatidylserine => Phosphatidylethanolamine. Phosphatidylserine <=> Phosphatidylethanolamine + CO2 (R02055, EC 4.1.1.65). Catalysed by phosphatidylserine decarboxylase: pisd (107721644), 107743812.

Further reactions
Choline => Acetylcholine. Acetyl-CoA + Choline <=> CoA + Acetylcholine (R01023, EC 2.3.1.6). Catalysed by choline O-acetyltransferase: 107707518, 107716339, 107746756, chatb (107756945).
Acetylcholine => Choline. Acetylcholine + H2O <=> Choline + Acetate (R01026, EC 3.1.1.7). Catalysed by acetylcholinesterase: 107708011, 107733274, 107749789, ache (107750572).
Choline phosphate => Choline. Choline phosphate + H2O <=> Choline + Orthophosphate (R06871, EC 3.1.3.75). Catalysed by phosphoethanolamine/phosphocholine phosphatase: 107745765, 107755127.
Phosphatidylcholine => Phosphatidate. Phosphatidylcholine + H2O <=> Phosphatidate + Choline (R01310, EC 3.1.4.4). Catalysed by phospholipase D1/2: 107721916, pld1a (107722545), 107725836, 107732503, 107734122, 107746406, 107748618; phospholipase D3/4: pld4 (107716042), 107717615, 107727695.
Phosphatidate => 1,2-Diacyl-sn-glycerol. Phosphatidate + H2O <=> 1,2-Diacyl-sn-glycerol + Orthophosphate (R02239, EC 3.1.3.4). Catalysed by phospholipid phosphatase: 107711217, 107712504, 107712879, 107713274, 107713693, 107716555, 107719563, 107726877, 107729714, 107729984, plpp1a (107744102), 107744960; phosphatidate phosphatase LPIN: 107705891, lpin1b (107708326), 107719498, lpin1a (107733125), lpin2 (107746902), 107751565, 107752863; diacylglycerol diphosphate phosphatase / phosphatidate phosphatase: 107705081, 107712334, plpp5 (107720719), 107751414.
1,2-Diacyl-sn-glycerol => Phosphatidate. ATP + 1,2-Diacyl-sn-glycerol <=> ADP + Phosphatidate (R02240, EC 2.7.1.107). Catalysed by diacylglycerol kinase (ATP): 107710026, dgke (107710266), 107711497, 107713732, 107720796, dgkza (107722383), dgkg (107723674), 107723717, 107725751, 107726026, 107729411, 107730813, 107740879, 107742290, 107742578, dgkh (107749031), 107749781, dgkq (107750339), dgkb (107752640), 107753941, dgkd (107756214), dgkaa (107756407).
Phosphatidylcholine => 1-Acyl-sn-glycero-3-phosphocholine. Phosphatidylcholine + H2O <=> 1-Acyl-sn-glycero-3-phosphocholine + Fatty acid (R01315, EC 3.1.1.4). Catalysed by secretory phospholipase A2: 107706757, pla2g3 (107712110), pla2g12b (107717826), 107727130, 107736597, pla2g10 (107745603), 107752378, 107753147, 107753148, 107754746, 107758694, pla2g12a (107758864); phospholipase B1, membrane-associated: 107715939, 107721335, 107721878; cytosolic phospholipase A2: 107714036, 107714044, 107714054, 107715676, 107717062, 107717115, 107718137, 107719348, 107719349, 107722605, 107726419, 107732366, 107733547, 107733548, pla2g4c (107739533); calcium-independent phospholipase A2: 107717654, pla2g6 (107720373); HRAS-like suppressor 3: 107730056, 107730656, 107741629, 107756446, 107756493.
1-Acyl-sn-glycero-3-phosphocholine => Phosphatidylcholine. Acyl-CoA + 1-Acyl-sn-glycero-3-phosphocholine <=> CoA + Phosphatidylcholine (R01318, EC 2.3.1.23). Catalysed by lysophosphatidylcholine acyltransferase / lyso-PAF acetyltransferase: lpcat1 (107711340), 107713066, 107730895, 107754844, 107755048, 107758826; lysophospholipid acyltransferase: lpcat4 (107720499); lysophospholipid acyltransferase 5: 107724688, 107744283.
Phosphatidylcholine => 2-Acyl-sn-glycero-3-phosphocholine. Phosphatidylcholine + H2O <=> 2-Acyl-sn-glycero-3-phosphocholine + Fatty acid (R01316, EC 3.1.1.32). Catalysed by HRAS-like suppressor 3: 107730056, 107730656, 107741629, 107756446, 107756493.
Phosphatidylcholine => 1-Acyl-sn-glycero-3-phosphocholine. Phosphatidylcholine + Sterol <=> 1-Acyl-sn-glycero-3-phosphocholine + Steryl ester (R02114, EC 2.3.1.43). Catalysed by lecithin-cholesterol acyltransferase: 107707505, 107714079.
1-Acyl-sn-glycero-3-phosphocholine => sn-Glycero-3-phosphocholine. 1-Acyl-sn-glycero-3-phosphocholine + H2O <=> sn-Glycero-3-phosphocholine + Fatty acid (R02746, EC 3.1.1.5). Catalysed by lysophospholipase I: lypla1 (107705290); lysophospholipase III: 107707506, pla2g15 (107714077); phospholipase B1, membrane-associated: 107715939, 107721335, 107721878; lysophospholipid hydrolase: 107712242, 107718547, 107736872, 107744433.
sn-Glycero-3-phosphocholine => sn-Glycerol 3-phosphate + Choline. sn-Glycero-3-phosphocholine + H2O <=> Choline + sn-Glycerol 3-phosphate (R01030, EC 3.1.4.2). Catalysed by glycerophosphocholine phosphodiesterase GPCPD1: 107742708, 107756671.
sn-Glycerol 3-phosphate <=> Glycerone phosphate. sn-Glycerol 3-phosphate + NAD+ <=> Glycerone phosphate + NADH + H+ (R00842, EC 1.1.1.8). Catalysed by glycerol-3-phosphate dehydrogenase (NAD+): 107705153, 107713825, gpd1c (107714772), 107721242, 107727040, 107744214, 107751598.
Glycerone phosphate => Acylglycerone phosphate. Acyl-CoA + Glycerone phosphate <=> CoA + Acylglycerone phosphate (R01013, EC 2.3.1.42). Catalysed by glyceronephosphate O-acyltransferase: 107719367, 107719368, 107727348, 107742213.
1-Acyl-sn-glycerol 3-phosphate => Phosphatidate. Phosphatidate + CoA <=> 1-Acyl-sn-glycerol 3-phosphate + Acyl-CoA (R02241, EC 2.3.1.51). Catalysed by lysophosphatidate acyltransferase: 107720917, 107752931; lysocardiolipin and lysophospholipid acyltransferase: lclat1 (107711403), 107742083; lysophospholipid acyltransferase 1/2: 107707682, mboat2 (107721374), 107752759, 107756580; lysophosphatidic acid acyltransferase / lysophosphatidylinositol acyltransferase: 107718280, 107739871, 107746273; lysophosphatidiate acyltransferase: 107717842, agpat5 (107750743).
sn-Glycerol 3-phosphate <=> Glycerone phosphate. sn-Glycerol 3-phosphate + FAD <=> Glycerone phosphate + FADH2 (R00848, EC 1.1.5.3). Catalysed by glycerol-3-phosphate dehydrogenase: 107705589, 107709740.
sn-Glycerol 3-phosphate => 1-Acyl-sn-glycerol 3-phosphate. sn-Glycerol 3-phosphate + Acyl-CoA <=> 1-Acyl-sn-glycerol 3-phosphate + CoA (R00851, EC 2.3.1.15). Catalysed by glycerol-3-phosphate O-acyltransferase 1/2: gpat2 (107712449), 107722223, 107755524; glycerol-3-phosphate O-acyltransferase 3/4: 107706479, 107722810, agpat9l (107725122), 107725483, 107740984, gpat4 (107746208), 107750301, 107758670.
Phosphatidylserine => 2-Acyl-sn-glycero-3-phosphoserine. Phosphatidylserine + H2O <=> 2-Acyl-sn-glycero-3-phosphoserine + Fatty acid (R04034, EC 3.1.1.111, 3.1.1.32). Catalysed by phosphatidylserine sn-1 acylhydrolase: 107712265, 107724500; HRAS-like suppressor 3: 107730056, 107730656, 107741629, 107756446, 107756493.
2-Acyl-sn-glycero-3-phosphocholine => sn-Glycero-3-phosphocholine. 2-Acyl-sn-glycero-3-phosphocholine + H2O <=> sn-Glycero-3-phosphocholine + Fatty acid (R02747, EC 3.1.1.5). Catalysed by lysophospholipase II: 107706215, 107742825; phospholipase B1, membrane-associated: 107715939, 107721335, 107721878; lysophospholipid hydrolase: 107712242, 107718547, 107736872, 107744433.
Phosphatidylethanolamine => Phosphatidate. Phosphatidylethanolamine + H2O <=> Ethanolamine + Phosphatidate (R02051, EC 3.1.4.4). Catalysed by phospholipase D1/2: 107721916, pld1a, 107725836, 107732503, 107734122, 107746406, 107748618; phospholipase D3/4: pld4, 107717615, 107727695.
Phosphatidylethanolamine => Ethanolamine phosphate + 1,2-Diacyl-sn-glycerol. Phosphatidylethanolamine + H2O <=> 1,2-Diacyl-sn-glycerol + Ethanolamine phosphate (R02052, EC 3.1.4.62). Catalysed by sphingomyelin synthase / ceramide phosphoethanolamine synthase / phosphatidylethanolamine phospholipase C: 107708931, 107715962, 107729360, 107737971, 107739757, sgms1a (107744578), 107750186, 107750188, 107757011.
Ethanolamine phosphate => Acetaldehyde. Ethanolamine phosphate + H2O <=> Acetaldehyde + Ammonia + Orthophosphate (R00748, EC 4.2.3.2). Catalysed by ethanolamine-phosphate phospho-lyase: etnppl (107758277).
Ethanolamine phosphate => N-Methylethanolamine phosphate. S-Adenosyl-L-methionine + Ethanolamine phosphate <=> S-Adenosyl-L-homocysteine + N-Methylethanolamine phosphate (R02037, EC 2.1.1.103). Catalysed by phosphoethanolamine N-methyltransferase: 107729321, 107731361.
N-Methylethanolamine phosphate => Phosphodimethylethanolamine. S-Adenosyl-L-methionine + N-Methylethanolamine phosphate <=> S-Adenosyl-L-homocysteine + Phosphodimethylethanolamine (R06868, EC 2.1.1.103). Catalysed by phosphoethanolamine N-methyltransferase: 107729321, 107731361.
Phosphodimethylethanolamine => Choline phosphate. S-Adenosyl-L-methionine + Phosphodimethylethanolamine <=> S-Adenosyl-L-homocysteine + Choline phosphate (R06869, EC 2.1.1.103). Catalysed by phosphoethanolamine N-methyltransferase: 107729321, 107731361.
Ethanolamine phosphate => Ethanolamine. Ethanolamine phosphate + H2O <=> Ethanolamine + Orthophosphate (R06870, EC 3.1.3.75). Catalysed by phosphoethanolamine/phosphocholine phosphatase: 107745765, 107755127.
Phosphatidylethanolamine => 1-Acyl-sn-glycero-3-phosphoethanolamine. Phosphatidylethanolamine + H2O <=> 1-Acyl-sn-glycero-3-phosphoethanolamine + Fatty acid (R02053, EC 3.1.1.4). Catalysed by secretory phospholipase A2: 107706757, pla2g3, pla2g12b, 107727130, 107736597, pla2g10, 107752378, 107753147, 107753148, 107754746, 107758694, pla2g12a; phospholipase B1, membrane-associated: 107715939, 107721335, 107721878; cytosolic phospholipase A2: 107714036, 107714044, 107714054, 107715676, 107717062, 107717115, 107718137, 107719348, 107719349, 107722605, 107726419, 107732366, 107733547, 107733548, pla2g4c; calcium-independent phospholipase A2: 107717654, pla2g6; HRAS-like suppressor 3: 107730056, 107730656, 107741629, 107756446, 107756493.
1-Acyl-sn-glycero-3-phosphoethanolamine => sn-Glycero-3-phosphoethanolamine. 1-Acyl-sn-glycero-3-phosphoethanolamine + H2O <=> Fatty acid + sn-Glycero-3-phosphoethanolamine (R03416, EC 3.1.1.5). Catalysed by lysophospholipase I: lypla1; phospholipase B1, membrane-associated: 107715939, 107721335, 107721878; lysophospholipid hydrolase: 107712242, 107718547, 107736872, 107744433.
sn-Glycero-3-phosphoethanolamine => Ethanolamine + sn-Glycerol 3-phosphate. sn-Glycero-3-phosphoethanolamine + H2O <=> Ethanolamine + sn-Glycerol 3-phosphate (R01470, EC 3.1.4.2). Catalysed by glycerophosphocholine phosphodiesterase GPCPD1: 107742708, 107756671.
1-Acyl-sn-glycero-3-phosphoethanolamine => Phosphatidylethanolamine. Phosphatidylethanolamine + CoA <=> 1-Acyl-sn-glycero-3-phosphoethanolamine + Acyl-CoA (R04480, EC 2.3.1.23). Catalysed by lysophospholipid acyltransferase: lpcat4; lysophospholipid acyltransferase 5: 107724688, 107744283; lysophospholipid acyltransferase 1/2: 107707682, mboat2, 107752759, 107756580.
Phosphatidylethanolamine => 2-Acyl-sn-glycero-3-phosphoethanolamine. Phosphatidylethanolamine + H2O <=> 2-Acyl-sn-glycero-3-phosphoethanolamine + Fatty acid (R02054, EC 3.1.1.32). Catalysed by HRAS-like suppressor 3: 107730056, 107730656, 107741629, 107756446, 107756493.
2-Acyl-sn-glycero-3-phosphoethanolamine => sn-Glycero-3-phosphoethanolamine. 2-Acyl-sn-glycero-3-phosphoethanolamine + H2O <=> Fatty acid + sn-Glycero-3-phosphoethanolamine (R03417, EC 3.1.1.5). Catalysed by lysophospholipase II: 107706215, 107742825; phospholipase B1, membrane-associated: 107715939, 107721335, 107721878; lysophospholipid hydrolase: 107712242, 107718547, 107736872, 107744433.
Phosphatidylethanolamine => Phosphatidylserine. Phosphatidylethanolamine + L-Serine <=> Phosphatidylserine + Ethanolamine (R07376, EC 2.7.8.29). Catalysed by phosphatidylserine synthase 2: 107720803, 107740889.
CDP-diacylglycerol => Phosphatidylglycerophosphate. CDP-diacylglycerol + sn-Glycerol 3-phosphate <=> CMP + Phosphatidylglycerophosphate (R01801, EC 2.7.8.5). Catalysed by CDP-diacylglycerol---glycerol-3-phosphate 3-phosphatidyltransferase: 107722233, pgs1 (107755482).
CDP-diacylglycerol + Phosphatidylglycerol => Cardiolipin. Phosphatidylglycerol + CDP-diacylglycerol <=> Cardiolipin + CMP (R02030, EC 2.7.8.41). Catalysed by cardiolipin synthase (CMP-forming): 107737905, 107738554.
Monolysocardiolipin => Cardiolipin. Acyl-CoA + Monolysocardiolipin <=> CoA + Cardiolipin (R09037, EC 2.3.1.-). Catalysed by monolysocardiolipin acyltransferase: 107736970; lysocardiolipin and lysophospholipid acyltransferase: lclat1, 107742083.
CDP-diacylglycerol => 1-Phosphatidyl-D-myo-inositol. CDP-diacylglycerol + myo-Inositol <=> CMP + 1-Phosphatidyl-D-myo-inositol (R01802, EC 2.7.8.11). Catalysed by CDP-diacylglycerol--inositol 3-phosphatidyltransferase: 107710884, 107754949.
1-Acylglycerophosphoinositol => 1-Phosphatidyl-D-myo-inositol. Acyl-CoA + 1-Acylglycerophosphoinositol <=> CoA + 1-Phosphatidyl-D-myo-inositol (R09034, EC 2.3.1.-). Catalysed by lysocardiolipin and lysophospholipid acyltransferase: lclat1, 107742083; lysophosphatidic acid acyltransferase / lysophosphatidylinositol acyltransferase: 107718280, 107739871, 107746273.
1-Acyl-sn-glycero-3-phosphoserine => Phosphatidylserine. Acyl-CoA + 1-Acyl-sn-glycero-3-phosphoserine <=> CoA + Phosphatidylserine (R09035, EC 2.3.1.-). Catalysed by lysophospholipid acyltransferase: lpcat4; lysophospholipid acyltransferase 5: 107724688, 107744283; lysophospholipid acyltransferase 1/2: 107707682, mboat2, 107752759, 107756580.
1-Acyl-sn-glycero-3-phosphoglycerol => Phosphatidylglycerol. Acyl-CoA + 1-Acyl-sn-glycero-3-phosphoglycerol <=> CoA + Phosphatidylglycerol (R09036, EC 2.3.1.-). Catalysed by lysophosphatidylcholine acyltransferase / lyso-PAF acetyltransferase: lpcat1, 107713066, 107730895, 107754844, 107755048, 107758826; lysophospholipid acyltransferase: lpcat4; lysocardiolipin and lysophospholipid acyltransferase: lclat1, 107742083; lysophosphatidylglycerol acyltransferase 1: 107712404.

Modules complete in this genome
Phosphatidylcholine (PC) biosynthesis, choline => PC (M00090)
Phosphatidylcholine (PC) biosynthesis, PE => PC (M00091)
Phosphatidylethanolamine (PE) biosynthesis, ethanolamine => PE (M00092)
